One carbon pool by folate - Streptomyces marincola
KEGG pathway smao00670
Organism: Streptomyces marincola (Prokaryotes > Bacteria > Actinomycetota > Streptomyces)
The steps and any description are KEGG's general ones. This genome's genes are matched to them by orthology.
Class: Metabolism > Metabolism of cofactors and vitamins

C1-unit interconversion, prokaryotes (module M00140, partly present):
1. Tetrahydrofolate <=> 5,10-Methylenetetrahydrofolate. 5,10-Methylenetetrahydrofolate + Glycine + H2O <=> Tetrahydrofolate + L-Serine (R00945, EC 2.1.2.1). Catalysed by glycine hydroxymethyltransferase: CAG99_01745.
2. 5,10-Methylenetetrahydrofolate <=> 5,10-Methenyltetrahydrofolate. 5,10-Methylenetetrahydrofolate + NADP+ <=> 5,10-Methenyltetrahydrofolate + NADPH (R01220, EC 1.5.1.5). Catalysed by methylenetetrahydrofolate dehydrogenase (NADP+) / methenyltetrahydrofolate cyclohydrolase: CAG99_08905.
3. 5,10-Methenyltetrahydrofolate <=> 10-Formyltetrahydrofolate. 5,10-Methenyltetrahydrofolate + H2O <=> 10-Formyltetrahydrofolate + H+ (R01655, EC 3.5.4.9). Catalysed by methylenetetrahydrofolate dehydrogenase (NADP+) / methenyltetrahydrofolate cyclohydrolase: CAG99_08905.
4. 10-Formyltetrahydrofolate <=> Tetrahydrofolate. Reaction R00943. No gene is listed for this step.

Further reactions:
- 5-Methyltetrahydrofolate <=> Tetrahydrofolate. 5-Methyltetrahydrofolate + L-Homocysteine <=> Tetrahydrofolate + L-Methionine (R00946, EC 2.1.1.13). Catalysed by 5-methyltetrahydrofolate--homocysteine methyltransferase: CAG99_24870.
- Tetrahydrofolate <=> 5,10-Methylenetetrahydrofolate. [Protein]-S8-aminomethyldihydrolipoyllysine + Tetrahydrofolate <=> Dihydrolipoylprotein + 5,10-Methylenetetrahydrofolate + Ammonia (R04125, EC 2.1.2.10). Catalysed by glycine cleavage system T protein (aminomethyltransferase): CAG99_05310.
- 5,10-Methylenetetrahydrofolate <=> Tetrahydrofolate. 5,10-Methylenetetrahydrofolate + dUMP + NADPH + H+ <=> Tetrahydrofolate + dTMP + NADP+ (R06613, EC 2.1.1.148). Catalysed by thymidylate synthase (FAD): CAG99_04300.
- 5,10-Methylenetetrahydrofolate => 5-Methyltetrahydrofolate. 5-Methyltetrahydrofolate + NAD+ <=> 5,10-Methylenetetrahydrofolate + NADH + H+ (R07168, EC 1.5.1.54). Catalysed by methylenetetrahydrofolate reductase (NADH): CAG99_22590.
- 5,10-Methenyltetrahydrofolate => Folinic acid. Folinic acid <=> 5,10-Methenyltetrahydrofolate + H2O (R02300, EC 2.1.2.10). Catalysed by glycine cleavage system T protein (aminomethyltransferase): CAG99_05310.
- Folinic acid => 5,10-Methenyltetrahydrofolate. ATP + Folinic acid + H+ <=> ADP + Orthophosphate + 5,10-Methenyltetrahydrofolate (R02301, EC 6.3.3.2). Catalysed by 5-formyltetrahydrofolate cyclo-ligase: CAG99_16250, CAG99_18170.
- 5,10-Methenyltetrahydrofolate => Tetrahydrofolate. 5'-Phosphoribosylglycinamide + 5,10-Methenyltetrahydrofolate + H2O <=> 5'-Phosphoribosyl-N-formylglycinamide + Tetrahydrofolate (R04326, EC 2.1.2.2). Catalysed by phosphoribosylglycinamide formyltransferase 1: CAG99_08920.
- 10-Formyltetrahydrofolate => Tetrahydrofolate. 10-Formyltetrahydrofolate + H2O <=> Formate + Tetrahydrofolate (R00944, EC 3.5.1.10). Catalysed by formyltetrahydrofolate deformylase: CAG99_16045.
- 10-Formyltetrahydrofolate => Tetrahydrofolate. L-Methionyl-tRNA + 10-Formyltetrahydrofolate <=> Tetrahydrofolate + N-Formylmethionyl-tRNA (R03940, EC 2.1.2.9). Catalysed by methionyl-tRNA formyltransferase: CAG99_25635.
- 10-Formyltetrahydrofolate <=> Tetrahydrofolate. 10-Formyltetrahydrofolate + 5'-Phosphoribosylglycinamide <=> Tetrahydrofolate + 5'-Phosphoribosyl-N-formylglycinamide (R04325, EC 2.1.2.2). Catalysed by phosphoribosylglycinamide formyltransferase 1: CAG99_08920.
- 10-Formyltetrahydrofolate <=> Tetrahydrofolate. 10-Formyltetrahydrofolate + 1-(5'-Phosphoribosyl)-5-amino-4-imidazolecarboxamide <=> Tetrahydrofolate + 1-(5'-Phosphoribosyl)-5-formamido-4-imidazolecarboxamide (R04560, EC 2.1.2.3). Catalysed by phosphoribosylaminoimidazolecarboxamide formyltransferase / IMP cyclohydrolase: CAG99_08915.

Modules complete in this genome:
- Methionine degradation (M00035)
- Cysteine biosynthesis, homocysteine + serine => cysteine (M00338)
- Glycine cleavage system (M00621)
